# Cationic antimicrobial peptide (CAMP) resistance - Euzebyella marina
KEGG pathway emar01503
Organism: Euzebyella marina (Prokaryotes > Bacteria > Bacteroidota > Euzebyella)
Projected from a reference pathway through KEGG orthologs, so not all of it need apply to this organism.
Class: Human Diseases > Drug resistance: antimicrobial

Cationic antimicrobial peptides (CAMPs) play an important role in host defense against microbial infection and are key components of the innate immune response. These are found among all classes of life ranging from prokaryotes to humans. In addition to the natural peptides, thousands of synthetic variants have been produced. CAMPs weaken the integrity of the bacterial inner and outer membranes and subsequently kill bacterial cells. On the other hand, bacteria have developed a number of mechanisms against CAMPs. These resistance mechanisms include decreased affinity to CAMPs by substitution of anionic cell surface constituents with cationic molecules; biosynthesis and crosslinking of cell envelope components; external trapping mechanisms that bind or neutralize the CAMPs by direct secretion of proteins, or the release of CAMPs binding molecules from the host cell surface; membrane efflux pumps; and production of peptidases.

[Interactions and regulation (reference wiring, genes placed by orthology)]
- Key: -> activation, -| inhibition, => induced expression, =| repressed expression, --- binding, -+- dissociation, ..> indirect effect, -/- lost interaction, ... state change.
- D1013_12335 [acrA] group (D1013_12335 [acrA], D1013_16705 [acrA], D1013_00220 [acrA], D1013_03210 [acrA], D1013_03230 [acrA], D1013_16720 [acrA]) --- D1013_19380 [tolC] group (D1013_19380 [tolC], D1013_14000 [tolC], D1013_03990 [tolC], D1013_02160 [tolC], D1013_03240 [tolC], D1013_17805 [tolC])
- D1013_11850 [lpxA] -> KDO2-lipid A

[Genes]
- D1013_18140: N-acetylmuramoyl-L-alanine amidase [K01448; EC 3.5.1.28]
- D1013_09030: N-acetylmuramoyl-L-alanine amidase [K01448; EC 3.5.1.28]
- D1013_14250: N-acetylmuramoyl-L-alanine amidase [K01448; EC 3.5.1.28]
- D1013_03365: N-acetylmuramoyl-L-alanine amidase [K01448; EC 3.5.1.28]
- D1013_11000: PDZ domain-containing protein [K04771; EC 3.4.21.107]
- D1013_16000: peptidylprolyl isomerase [K03767; EC 5.2.1.8]
- D1013_12335: efflux RND transporter periplasmic adaptor subunit [K03585]
- D1013_16705: efflux RND transporter periplasmic adaptor subunit [K03585]
- D1013_00220: efflux RND transporter periplasmic adaptor subunit [K03585]
- D1013_03210: efflux RND transporter periplasmic adaptor subunit [K03585]
- D1013_03230: efflux RND transporter periplasmic adaptor subunit [K03585]
- D1013_16720: efflux RND transporter periplasmic adaptor subunit [K03585]
- D1013_19380: TolC family protein [K12340]
- D1013_14000: TolC family protein [K12340]
- D1013_03990: TolC family protein [K12340]
- D1013_02160: TolC family protein [K12340]
- D1013_03240: TolC family protein [K12340]
- D1013_17805: TolC family protein [K12340]
- D1013_11850: acyl-ACP--UDP-N-acetylglucosamine O-acyltransferase [K00677; EC 2.3.1.129]
